Transport in Corynebacterium humireducens NBRC 106098 DSM 45392
Subsystem of EMBL GEMs Corynebacterium humireducens NBRC 106098 DSM 45392, a genome-scale metabolic model of Corynebacterium humireducens NBRC 106098 DSM 45392. It holds 62 reactions and 60 genes.
The model file names no subsystems; reactions are grouped by the subsystem or pathway that their identifiers have in BiGG, VMH, KEGG or MetaCyc, so a group may be only a fragment of its pathway.

reaction | equation | compartment | EC | gene rule | PMID
2 Phosphoglycolate transport inout via proton symport | H+ [extracellular space] + 2-Phosphoglycolate [extracellular space] <-> 2-Phosphoglycolate [cytosol] + H+ [cytosol] | several | - | - | -
ACYSBMNt | Acetyl-cystine-bimane [cytosol] <-> Acetyl-cystine-bimane [extracellular space] | several | - | - | -
Beta Alanine transport in via proton symport | Beta-Alanine [extracellular space] + H+ [extracellular space] -> Beta-Alanine [cytosol] + H+ [cytosol] | several | - | WP_052437763.1 | -
BMNt | Bimane [cytosol] <-> Bimane [extracellular space] | several | - | - | -
Calcium efflux  via ABC system | ATP [cytosol] + Calcium [cytosol] + H2O [cytosol] -> ADP [cytosol] + H+ [cytosol] + Phosphate [cytosol] + Calcium [extracellular space] | several | 3.6.3, 3.6.3.8 | WP_040085838.1 | -
Calcium transport inout via proton antiporter | Calcium [cytosol] + H+ [extracellular space] <-> H+ [cytosol] + Calcium [extracellular space] | several | - | - | -
Cadmium transport out via ABC system | ATP [cytosol] + Cadmium [cytosol] + H2O [cytosol] -> ADP [cytosol] + H+ [cytosol] + Phosphate [cytosol] + Cadmium [extracellular space] | several | 3.6.3.46 | WP_040084810.1 or WP_040087727.1 or WP_082028395.1 | -
Cadminum transport out via antiport | Cadmium [cytosol] + H+ [extracellular space] + Potassium [extracellular space] -> H+ [cytosol] + Potassium [cytosol] + Cadmium [extracellular space] | several | - | WP_040087136.1 | -
Choline transport via ABC system | ATP [cytosol] + H2O [cytosol] + Choline [extracellular space] -> ADP [cytosol] + Choline [cytosol] + H+ [cytosol] + Phosphate [cytosol] | several | - | WP_040086870.1 and WP_040086872.1 and WP_040086873.1 and WP_052437924.1 | -
Chloride transport via proton antiport (2:1) (periplasm) | H+ [cytosol] + 2 Chloride [extracellular space] <-> 2 Chloride [cytosol] + H+ [extracellular space] | several | - | - | -
Cobalt (Co+2) transport via diffusion (extracellular to cytoplasm) | Co2+ [cytosol] <-> Co2+ [extracellular space] | several | - | WP_082028493.1 | -
Cys Gly transport in via symport | Cys-Gly [extracellular space] + H+ [extracellular space] -> Cys-Gly [cytosol] + H+ [cytosol] | several | - | - | -
D-alanine transport via proton symport | D-Alanine [extracellular space] + H+ [extracellular space] <-> D-Alanine [cytosol] + H+ [cytosol] | several | - | WP_040086142.1 or WP_040086647.1 | -
D-serine transport via proton symport | H+ [extracellular space] + D-Serine [extracellular space] <-> H+ [cytosol] + D-Serine [cytosol] | several | - | WP_040086647.1 | -
Iron (II) transport via ABC system | ATP [cytosol] + H2O [cytosol] + Fe2+ [extracellular space] -> ADP [cytosol] + Fe2+ [cytosol] + H+ [cytosol] + Phosphate [cytosol] | several | - | WP_040086488.1 or WP_040087554.1 or (WP_040084575.1 and WP_040084577.1 and WP_040084579.1) | -
D-fructose transport via PEP:Pyr PTS | Phosphoenolpyruvate [cytosol] + D-Fructose [extracellular space] -> D-Fructose 1-phosphate [cytosol] + Pyruvate [cytosol] | several | - | WP_040086019.1 or (WP_040086019.1 and WP_052437821.1) or (WP_040086019.1 and WP_040086020.1 and WP_052437821.1) | -
D-glucose transport via ABC system | ATP [cytosol] + H2O [cytosol] + D-Glucose [extracellular space] -> ADP [cytosol] + D-Glucose [cytosol] + H+ [cytosol] + Phosphate [cytosol] | several | 3.6.3.17 | WP_040085057.1 and WP_040085058.1 and WP_040085061.1 | -
D-glucuronate transport via proton symport, reversible | D-Glucuronate [extracellular space] + H+ [extracellular space] <-> D-Glucuronate [cytosol] + H+ [cytosol] | several | - | - | -
L-glutamine transport via ABC system | ATP [cytosol] + H2O [cytosol] + L-Glutamine [extracellular space] -> ADP [cytosol] + L-Glutamine [cytosol] + H+ [cytosol] + Phosphate [cytosol] | several | 3.6.3.21 | WP_040086034.1 and WP_040086036.1 and WP_040086037.1 and WP_040086838.1 | -
L-glutamate transport via ABC system | ATP [cytosol] + H2O [cytosol] + L-Glutamate [extracellular space] -> ADP [cytosol] + L-Glutamate [cytosol] + H+ [cytosol] + Phosphate [cytosol] | several | 3.6.3.21 | WP_040085720.1 and WP_040085721.1 | -
Glycine betaine transport via ABC system | ATP [cytosol] + H2O [cytosol] + Glycine betaine [extracellular space] -> ADP [cytosol] + Glycine betaine [cytosol] + H+ [cytosol] + Phosphate [cytosol] | several | - | WP_040086870.1 and WP_040086872.1 and WP_040086873.1 and WP_052437924.1 | -
Glycine betaine transport via proton symport, reversible | Glycine betaine [extracellular space] + H+ [extracellular space] <-> Glycine betaine [cytosol] + H+ [cytosol] | several | - | WP_040087342.1 or WP_052437727.1 | -
H2CO3TP | Carbonic acid [extracellular space] <-> Carbonic acid [cytosol] | several | - | - | -
Mercury transport | Hg2+ [extracellular space] <-> Hg2+ [cytosol] | several | - | WP_040085742.1 | -
Indoleacetaldehyde transport  extracellular | Indole 3 acetaldehyde [cytosol] <-> Indole 3 acetaldehyde [extracellular space] | several | - | - | -
L isoleucine reversible transport via proton symport | H+ [extracellular space] + L-Isoleucine [extracellular space] <-> H+ [cytosol] + L-Isoleucine [cytosol] | several | - | WP_040087112.1 and WP_082028530.1 | -
L leucine reversible transport via proton symport | H+ [extracellular space] + L-Leucine [extracellular space] <-> H+ [cytosol] + L-Leucine [cytosol] | several | - | WP_040087112.1 and WP_082028530.1 | -
Maltose transport via ABC system | ATP [cytosol] + H2O [cytosol] + Maltose [extracellular space] -> ADP [cytosol] + H+ [cytosol] + Maltose [cytosol] + Phosphate [cytosol] | several | 3.6.3.19 | WP_040085057.1 and WP_040085058.1 and WP_040085061.1 | -
MALTHPabc | ATP [cytosol] + H2O [cytosol] + Maltoheptaose [extracellular space] -> ADP [cytosol] + H+ [cytosol] + Maltoheptaose [cytosol] + Phosphate [cytosol] | several | - | WP_040085057.1 and WP_040085058.1 and WP_040085061.1 | -
Malate transport via diffusion (periplasm to cytosol) | H+ [periplasm] + L-Malate [periplasm] <-> H+ [cytosol] + L-Malate [cytosol] | several | - | - | -
MAN1P transport inout via proton symport | H+ [extracellular space] + D-Mannose 1-phosphate [extracellular space] <-> H+ [cytosol] + D-Mannose 1-phosphate [cytosol] | several | - | - | -
L-methionine transport via ABC system | ATP [cytosol] + H2O [cytosol] + L-Methionine [extracellular space] -> ADP [cytosol] + H+ [cytosol] + L-Methionine [cytosol] + Phosphate [cytosol] | several | - | WP_040084968.1 and WP_040084969.1 and WP_040084971.1 | -
Magnesium transport in/out via permease (no H+) | Magnesium [extracellular space] -> Magnesium [cytosol] | several | - | WP_040085531.1 or WP_040087165.1 or WP_082028493.1 | -
Manganese transport via ABC system | ATP [cytosol] + H2O [cytosol] + Mn2+ [extracellular space] -> ADP [cytosol] + H+ [cytosol] + Mn2+ [cytosol] + Phosphate [cytosol] | several | 3.6.3.35 | WP_040084975.1 and WP_040084977.1 and WP_040084978.1 and WP_040084979.1 | -
Methanesulfonate transport via ABC system | ATP [cytosol] + H2O [cytosol] + Methanesulfonate [extracellular space] -> ADP [cytosol] + H+ [cytosol] + Methanesulfonate [cytosol] + Phosphate [cytosol] | several | - | - | -
Sodium proton antiporter (H:NA is 2) | Sodium [cytosol] + 2 H+ [extracellular space] -> 2 H+ [cytosol] + Sodium [extracellular space] | several | - | WP_040086586.1 | -
Nitrite transport in via proton symport, reversible | H+ [extracellular space] + Nitrite [extracellular space] <-> H+ [cytosol] + Nitrite [cytosol] | several | - | WP_052437677.1 | -
O-antigen unit (O5) translocase | H+ [periplasm] + Undecaprenyl diphosphate galactose-rhamnose-mannose-abequose-acetyl [cytosol] -> H+ [cytosol] + Undecaprenyl diphosphate galactose-rhamnose-mannose-abequose-acetyl [periplasm] | several | - | - | -
O-antigen unit (O5) translocase | Undecaprenyl diphosphate galactose-rhamnose-mannose-abequose-acetyl [periplasm] -> Undecaprenyl diphosphate galactose-rhamnose-mannose-abequose-acetyl [extracellular space] | several | - | - | -
Octadecenoate transport via proton symport | H+ [periplasm] + Octadecenoate (n-C18:1) [periplasm] -> H+ [cytosol] + Octadecenoate (n-C18:1) [cytosol] | several | - | - | -
Phosphate transport via ABC system | ATP [cytosol] + H2O [cytosol] + Phosphate [extracellular space] -> ADP [cytosol] + H+ [cytosol] + 2 Phosphate [cytosol] | several | 3.6.3.27 | WP_040086685.1 | -
Phosphate transport in/out via three Na+ symporter | 3 Sodium [extracellular space] + Phosphate [extracellular space] -> 3 Sodium [cytosol] + Phosphate [cytosol] | several | - | WP_082028393.1 or WP_082028450.1 | -
L-proline transport via ABC system | ATP [cytosol] + H2O [cytosol] + L-Proline [extracellular space] -> ADP [cytosol] + H+ [cytosol] + Phosphate [cytosol] + L-Proline [cytosol] | several | - | WP_040086870.1 and WP_040086872.1 and WP_040086873.1 and WP_052437924.1 | -
Raffinose transport in via proton symport | H+ [extracellular space] + Raffinose [extracellular space] -> H+ [cytosol] + Raffinose [cytosol] | several | - | - | -
SKMt2 | H+ [extracellular space] + Shikimate [extracellular space] <-> H+ [cytosol] + Shikimate [cytosol] | several | - | WP_040087053.1 | -
Sulfate transport in via proton symport | H+ [extracellular space] + Sulfate [extracellular space] -> H+ [cytosol] + Sulfate [cytosol] | several | - | WP_040084964.1 | -
Spermidine transport via ABC system | ATP [cytosol] + H2O [cytosol] + Spermidine [extracellular space] -> ADP [cytosol] + H+ [cytosol] + Phosphate [cytosol] + Spermidine [cytosol] | several | 3.6.3.31 | - | -
Sulfur diffusion | Sulfur [extracellular space] <-> Sulfur [cytosol] | several | - | none (spontaneous) | -
Sulfate transport via ABC system | ATP [cytosol] + H2O [cytosol] + Sulfate [extracellular space] -> ADP [cytosol] + H+ [cytosol] + Phosphate [cytosol] + Sulfate [cytosol] | several | 3.6.3.25 | WP_040085459.1 | -
Taurine transport via ABC system | ATP [cytosol] + H2O [cytosol] + Taurine [extracellular space] -> ADP [cytosol] + H+ [cytosol] + Phosphate [cytosol] + Taurine [cytosol] | several | 3.6.3.36 | - | -
L threonine reversible transport via proton symport | H+ [extracellular space] + L-Threonine [extracellular space] <-> H+ [cytosol] + L-Threonine [cytosol] | several | - | WP_082028444.1 | -
Trehalose  transport via ABC system | ATP [cytosol] + H2O [cytosol] + Trehalose [extracellular space] -> ADP [cytosol] + H+ [cytosol] + Phosphate [cytosol] + Trehalose [cytosol] | several | - | WP_040085057.1 and WP_040085058.1 and WP_040085061.1 | -
Thiosulfate transport via ABC system | ATP [cytosol] + H2O [cytosol] + Thiosulfate [extracellular space] -> ADP [cytosol] + H+ [cytosol] + Phosphate [cytosol] + Thiosulfate [cytosol] | several | 3.6.3.25 | WP_040085459.1 | -
Uracil transport in via proton symport | H+ [extracellular space] + Uracil [extracellular space] -> H+ [cytosol] + Uracil [cytosol] | several | - | WP_040086022.1 | -
L valine reversible transport via proton symport | H+ [extracellular space] + L-Valine [extracellular space] <-> H+ [cytosol] + L-Valine [cytosol] | several | - | WP_040087112.1 and WP_082028530.1 | -
Zinc transport via ABC system | ATP [cytosol] + H2O [cytosol] + Zinc [extracellular space] -> ADP [cytosol] + H+ [cytosol] + Phosphate [cytosol] + Zinc [cytosol] | several | 3.6.3.5 | - | -
Copper transport via ABC system | ATP [cytosol] + H2O [cytosol] + Cu2+ [extracellular space] -> ADP [cytosol] + Cu2+ [cytosol] + H+ [cytosol] + Phosphate [cytosol] | several | 3.6.3.4 | WP_040087029.1 | -
Copper export via ATPase | ATP [cytosol] + Cu2+ [cytosol] + H2O [cytosol] -> ADP [cytosol] + H+ [cytosol] + Phosphate [cytosol] + Cu2+ [extracellular space] | several | 3.6.3.4 | WP_040084810.1 or WP_040085742.1 or WP_040087029.1 or WP_052437787.1 | -
Formate transport in via proton symport | Formate [extracellular space] + H+ [extracellular space] -> Formate [cytosol] + H+ [cytosol] | several | - | WP_052437677.1 | -
Formate transport out via proton antiport | Formate [cytosol] + H+ [extracellular space] -> H+ [cytosol] + Formate [extracellular space] | several | - | WP_052437677.1 | -
D-ribose transport via ABC system | ATP [cytosol] + H2O [cytosol] + D-Ribose [extracellular space] -> ADP [cytosol] + H+ [cytosol] + Phosphate [cytosol] + D-Ribose [cytosol] | several | 3.6.3.17 | (WP_040085057.1 and WP_040085058.1 and WP_040085061.1) or (WP_040086421.1 and WP_040086423.1 and WP_040086425.1 and WP_040086431.1) | -
D ribose transport out via ABC system | ATP [cytosol] + H2O [cytosol] + D-Ribose [cytosol] -> ADP [cytosol] + H+ [cytosol] + Phosphate [cytosol] + D-Ribose [extracellular space] | several | - | WP_040086421.1 and WP_040086423.1 and WP_040086425.1 and WP_040086431.1 | -